Carbon fixation in photosynthetic organisms in Aspergillus oryzae
Subsystem of panAsp_v1 (panAsp-GEM), a genome-scale metabolic model of Aspergillus oryzae. It holds 3 reactions and 2 genes.

- 2-oxoglutarate + L-aspartate <-> L-glutamate + oxaloacetate in the cytoplasm. L-Aspartate:2-oxoglutarate aminotransferase (EC 2.6.1.1), encoded by cluster_10848. Added from OtherAsp via addRxnsAndMets()
- D-Fructose 1,6-bisphosphate <-> D-glyceraldehyde 3-phosphate + glycerone phosphate in the cytoplasm. D-fructose-1,6-bisphosphate D-glyceraldehyde-3-phosphate-lyase (glycerone-phosphate-forming) (EC 4.1.2.13), encoded by cluster_14324. Added from OtherAsp via addRxnsAndMets()
- Sedoheptulose 1,7-bisphosphate <-> D-erythrose 4-phosphate + glycerone phosphate in the cytoplasm. sedoheptulose 1,7-bisphosphate D-glyceraldehyde-3-phosphate-lyase (EC 4.1.2.13), encoded by cluster_14324. Added from OtherAsp via addRxnsAndMets()

Genes: cluster_10848, cluster_14324